Organism: Mus musculus (translated from human by orthology)

Regulation collected from pathway and interaction resources:
1. Map3k3 (Mitogen-activated protein kinase kinase kinase 3) acts on [this gene product] [PhosphoPoint, SPIKE; PMID 14743216, 17145710]
2. Signalling regulators without a cited paper, each inhibits [this gene product]: Prkaca, Rapgef3, Rapgef4 [KEGG]
3. Cebpb (CCAAT/enhancer-binding protein beta) induces transcription of [this gene product] [ExTRI, KEGG; PMID 10510303, 22728165]
4. Hif1a (Hypoxia-inducible factor 1-alpha) induces transcription of [this gene product] [ExTRI, Pavlidis2021; PMID 22505354]
5. Binding partners, no direction known: Chgb [HPRD, SPIKE; PMID 16169070]; Erg28 [HPRD, SPIKE; PMID 16169070]; Fos [KEGG]; Gapdh [IntAct, Lit-BM-17; PMID 25417112]; Gapdh [IntAct, Lit-BM-17; PMID 25417112]; Gapdhrt2 [IntAct, Lit-BM-17; PMID 25417112]; Gdf9 [HPRD, SPIKE; PMID 16169070]; Igsf21 [HPRD, SPIKE; PMID 16169070, 17145710]; Klc2 [HPRD, SPIKE; PMID 16169070, 17145710]; Lrif1 [HPRD, SPIKE; PMID 16169070]; Ncf2 [HPRD, InnateDB; PMID 15642721]; Nfkb1 [KEGG]; Ppia [HPRD, SPIKE; PMID 16169070]; Prmt1 [HPRD, SPIKE; PMID 16169070, 16713569]; Rab17 [HPRD, SPIKE; PMID 16169070]; [this gene product] [BioGRID, HINT, HPRD, InnateDB, Lit-BM-17; PMID 10771424, 17553524, 23431180, 25597447, 27251136, 28573847, 29890074, 23483999]; S100a9 [HINT, HPRD, InnateDB, IntAct, Lit-BM-17, MPPI, SPIKE; PMID 10571075, 12553726, 15331440, 17553524, 23431180, 25417112, 25597447, 28573847, 29890074, 37198182, 9867828, 10976885, 20936779]; Tp53 [BioGRID, HINT, HPRD, SPIKE; PMID 35654045, 16169070, 16713569]; Tuba4a [HPRD, SPIKE; PMID 16169070, 17145710]; Unc119 [HPRD, SPIKE; PMID 16169070]

Target: S100a8
Identifier: P27005
Protein name: Protein S100-A8